A pathway in Mus musculus.

Steps of the pathway:
- [Embryonic development] leads to [Puberty]
- [Puberty] leads to [Pregnancy and lactation]
- [Pregnancy and lactation] leads to [Involution]
- AP1 leads to Fosl1 (dashed line; PMID 16678816)
- AP1 leads to Myc (dashed line; PMID 16678816)
- AP1 leads to Ccnd1 (dashed line; PMID 16678816)
- AP1 leads to Vim (dashed line; PMID 16678816)
- AP1 leads to Fn1 (dashed line; PMID 16678816)
- AP1 leads to Timp1 (dashed line; PMID 16678816)
- Egf leads to Erbb2 (PMID 11146549)
- Erbb2 leads to [Estrogen signaling pathway] (PMID 11146549)
- Esr1 leads to Pgr (PMID 23404106)
- Esr1 leads to Stat5a (PMID 23404106)
- Esr1 leads to Areg (PMID 23404106)
- Nrip1 leads to Pgr (PMID 23404106)
- Nrip1 leads to Stat5a (PMID 23404106)
- Nrip1 leads to Areg (PMID 23404106)

Gene products (13): Pgr, Egf, Esr1, Stat5a, Erbb2, Fosl1, Areg, Fn1, Vim, Nrip1, Myc, Timp1, Ccnd1

This is the pathway: Mammary gland development: puberty - stage 2 of 4
Mus musculus pathway, WikiPathways WP2814
This pathway was inferred from Homo sapiens pathway WP2814.gpml (WP2814_r137065) with a 92.0% conversion rate.
Classified as: regulatory pathway; milk secreting cell

The primary mammary gland persists until puberty, when it grows and becomes branched. This results in the formation of secondary mammary gland. 
ESR1 and NRIP1 co-regulate PGR, STAT5A and AREG, which control proliferation and differentiation during mammary gland development. NRIP1 is also required for ductal elongation, in both epithelial and in stromal compartments 1. Estrogen may also execute its growth effect through EGF. Especially, ERBB2, an EGF receptor, may activate or inhibit the growth according to the stage of development. In puberty, ERBB2 impairs mammary epithelial cell proliferation 2.
AP1 regulates postnatal mammary gland development, mainly in puberty. Some AP1-dependent genes are shown in the figure 3. FOSL1 is a FOS family member. FOS family members dimerize with JUN family members to form AP1 complex. MYC and CCND1 are associated with cell proliferation. VIM is a component of intermediate filaments and FN1 is related to cell adhesion and migration. TIMP1 is a protease inhibitor.

Linked pathways: Estrogen signaling pathway; Puberty; Involution; Pregnancy and lactation; Embryonic development
Diagram labels: Mammary gland development pathway
References:
- Mukherjee S et al. (2000) Ductal growth is impeded in mammary glands of C-neu transgenic mice. Oncogene. PMID 11146549
- Shen Q et al. (2006) The AP-1 transcription factor regulates postnatal mammary gland development. Dev Biol. PMID 16678816
- Nautiyal J et al. (2013) The transcriptional co-factor RIP140 regulates mammary gland development by promoting the generation of key mitogenic signals. Development. PMID 23404106